A KEGG organism pathway
Organism: Campylobacter ornithocola (Prokaryotes > Bacteria > Campylobacterota > Campylobacter)
Projected from a reference pathway through KEGG orthologs, so not all of it need apply to this organism.

Reactions
  Malonyl-CoA + Acyl-carrier protein => Malonyl-[acyl-carrier protein]. Malonyl-CoA + Acyl-carrier protein <=> CoA + Malonyl-[acyl-carrier protein] (R01626, EC 2.3.1.39). Catalysed by [acyl-carrier-protein] S-malonyltransferase: fabD (CORN_0206).
  Apo-[acyl-carrier protein] => Acyl-carrier protein. CoA + Apo-[acyl-carrier protein] <=> Adenosine 3',5'-bisphosphate + Acyl-carrier protein (R01625, EC 2.7.8.7). Catalysed by holo-[acyl-carrier protein] synthase: acpS (CORN_0278).

This pathway is Mycolic acid biosynthesis - Campylobacter ornithocola.
KEGG pathway coj00074
Class: Metabolism > Lipid metabolism
